A KEGG organism pathway
Organism: Acetobacter oryzifermentans (Prokaryotes > Bacteria > Alphaproteobacteria > Acetobacter)
Genes are placed on KEGG's reference pathway by orthology. The organism may not use every step.
Only part of this genome's gene assignments is listed here.

## Genes
  WG31_02610: beta-N-acetylhexosaminidase [K12373; EC 3.2.1.52]

This pathway is Other glycan degradation - Acetobacter oryzifermentans.
KEGG pathway asv00511
Class: Metabolism > Glycan biosynthesis and metabolism
